KBase model GCF_000194625.1: Glycerophospholipid metabolism
Organism: Archaeoglobus veneficus SNP6
30 reactions and 6 genes.
The model file names no subsystems; reactions are grouped by the subsystem or pathway that their identifiers have in BiGG, VMH, KEGG or MetaCyc, so a group may be only a fragment of its pathway.

1. CDP-diacylglycerol synthetase (n-C14:1) (rxn08308_c0), EC 2.7.7.41
   CTP + 1,2-ditetradec-7-enoyl-sn-glycerol 3-phosphate <-> PPi + H+ + CDP-1,2-ditetradec-7-enoylglycerol  (cytosol)
   Genes: ARCVE_RS03375

2. Phosphatidylglycerol synthase (n-C14:1) (rxn09110_c0), EC 2.7.8.5
   Glycerol-3-phosphate + CDP-1,2-ditetradec-7-enoylglycerol <-> CMP + Phosphatidylglycerophosphate ditetradec-7-enoyl  (cytosol)
   Genes: pgsA [ARCVE_RS05375] and ARCVE_RS07165

3. Phosphatidylserine syntase (n-C14:1) (rxn09207_c0), EC 2.7.8.8
   L-Serine + CDP-1,2-ditetradec-7-enoylglycerol -> CMP + 2 H+ + phosphatidylserine ditetradec-7-enoyl  (cytosol)
   Genes: ARCVE_RS01980

4. Phosphatidylserine decarboxylase (n-C14:1) (rxn09199_c0), EC 4.1.1.65
   2 H+ + phosphatidylserine ditetradec-7-enoyl <-> CO2 + phosphatidylethanolamine ditetradec-7-enoyl  (cytosol)
   Genes: ARCVE_RS01975

5. CDP-diacylglycerol synthetase (n-C18:0) (rxn08311_c0), EC 2.7.7.41
   CTP + 1,2-dioctadecanoyl-sn-glycerol 3-phosphate <-> PPi + H+ + CDP-1,2-dioctadecanoylglycerol  (cytosol)
   Genes: ARCVE_RS03375

6. Phosphatidylserine syntase (n-C18:0) (rxn09210_c0), EC 2.7.8.8
   L-Serine + CDP-1,2-dioctadecanoylglycerol -> CMP + 2 H+ + phosphatidylserine dioctadecanoyl  (cytosol)
   Genes: ARCVE_RS01980

7. Phosphatidylserine decarboxylase (n-C18:0) (rxn09202_c0), EC 4.1.1.65
   2 H+ + phosphatidylserine dioctadecanoyl <-> CO2 + phosphatidylethanolamine dioctadecanoyl  (cytosol)
   Genes: ARCVE_RS01975

8. Phosphatidylglycerol synthase (n-C18:0) (rxn09113_c0), EC 2.7.8.5
   Glycerol-3-phosphate + CDP-1,2-dioctadecanoylglycerol <-> CMP + Phosphatidylglycerophosphate dioctadecanoyl  (cytosol)
   Genes: pgsA [ARCVE_RS05375] and ARCVE_RS07165

9. phosphatidylglycerol phosphate phosphatase (n-C18:0) (rxn09106_c0), EC 3.1.3.27
   H2O + Phosphatidylglycerophosphate dioctadecanoyl -> Phosphate + H+ + Phosphatidylglycerol dioctadecanoyl  (cytosol)

10. CDP-diacylglycerol synthetase (n-C12:0) (rxn08306_c0), EC 2.7.7.41
   CTP + 1,2-didodecanoyl-sn-glycerol 3-phosphate <-> PPi + H+ + CDP-1,2-didodecanoylglycerol  (cytosol)
   Genes: ARCVE_RS03375

11. Phosphatidylserine syntase (n-C12:0) (rxn09205_c0), EC 2.7.8.8
   L-Serine + CDP-1,2-didodecanoylglycerol -> CMP + 2 H+ + phosphatidylserine didodecanoyl  (cytosol)
   Genes: ARCVE_RS01980

12. Phosphatidylserine decarboxylase (n-C12:0) (rxn09197_c0), EC 4.1.1.65
   2 H+ + phosphatidylserine didodecanoyl <-> CO2 + phosphatidylethanolamine didodecanoyl  (cytosol)
   Genes: ARCVE_RS01975

13. Phosphatidylglycerol synthase (n-C12:0) (rxn09108_c0), EC 2.7.8.5
   Glycerol-3-phosphate + CDP-1,2-didodecanoylglycerol <-> CMP + Phosphatidylglycerophosphate didodecanoyl  (cytosol)
   Genes: pgsA [ARCVE_RS05375] and ARCVE_RS07165

14. CDP-diacylglycerol synthetase (n-C16:1) (rxn08310_c0), EC 2.7.7.41
   CTP + 1,2-dihexadec-9-enoyl-sn-glycerol 3-phosphate <-> PPi + H+ + CDP-1,2-dihexadec-9-enoylglycerol  (cytosol)
   Genes: ARCVE_RS03375

15. Phosphatidylserine syntase (n-C16:1) (rxn09209_c0), EC 2.7.8.8
   L-Serine + CDP-1,2-dihexadec-9-enoylglycerol -> CMP + 2 H+ + phosphatidylserine dihexadec-9-enoyl  (cytosol)
   Genes: ARCVE_RS01980

16. Phosphatidylserine decarboxylase (n-C16:1) (rxn09201_c0), EC 4.1.1.65
   2 H+ + phosphatidylserine dihexadec-9-enoyl <-> CO2 + phosphatidylethanolamine dihexadec-9enoyl  (cytosol)
   Genes: ARCVE_RS01975

17. Phosphatidylglycerol synthase (n-C16:1) (rxn09112_c0), EC 2.7.8.5
   Glycerol-3-phosphate + CDP-1,2-dihexadec-9-enoylglycerol <-> CMP + Phosphatidylglycerophosphate dihexadec-9-enoyl  (cytosol)
   Genes: pgsA [ARCVE_RS05375] and ARCVE_RS07165

18. sn-Glycerol-3-phosphate:(acceptor) 2-oxidoreductase (rxn00616_c0), EC 1.1.5.3, 1.1.99.5
   FAD + H+ + Glycerol-3-phosphate <-> Glycerone-phosphate + FADH2  (cytosol)
   Genes: ARCVE_RS09085

19. CDP-diacylglycerol synthetase (n-C18:1) (rxn08312_c0), EC 2.7.7.41
   CTP + 1,2-dioctadec-11-enoyl-sn-glycerol 3-phosphate <-> PPi + H+ + CDP-1,2-dioctadec-11-enoylglycerol  (cytosol)
   Genes: ARCVE_RS03375

20. Phosphatidylglycerol synthase (n-C18:1) (rxn09114_c0), EC 2.7.8.5
   Glycerol-3-phosphate + CDP-1,2-dioctadec-11-enoylglycerol <-> CMP + Phosphatidylglycerophosphate dioctadec-11-enoyl  (cytosol)
   Genes: pgsA [ARCVE_RS05375] and ARCVE_RS07165

21. Phosphatidylserine syntase (n-C18:1) (rxn09211_c0), EC 2.7.8.8
   L-Serine + CDP-1,2-dioctadec-11-enoylglycerol -> CMP + 2 H+ + phosphatidylserine dioctadec-11-enoyl  (cytosol)
   Genes: ARCVE_RS01980

22. Phosphatidylserine decarboxylase (n-C18:1) (rxn09203_c0), EC 4.1.1.65
   2 H+ + phosphatidylserine dioctadec-11-enoyl <-> CO2 + phosphatidylethanolamine dioctadec-11-enoyl  (cytosol)
   Genes: ARCVE_RS01975

23. CDP-diacylglycerol synthetase (n-C16:0) (rxn08309_c0), EC 2.7.7.41
   CTP + 1,2-dihexadecanoyl-sn-glycerol 3-phosphate <-> PPi + H+ + CDP-1,2-dihexadecanoylglycerol  (cytosol)
   Genes: ARCVE_RS03375

24. Phosphatidylglycerol synthase (n-C16:0) (rxn09111_c0), EC 2.7.8.5
   Glycerol-3-phosphate + CDP-1,2-dihexadecanoylglycerol <-> CMP + Phosphatidylglycerophosphate dihexadecanoyl  (cytosol)
   Genes: pgsA [ARCVE_RS05375] and ARCVE_RS07165

25. Phosphatidylserine syntase (n-C16:0) (rxn09208_c0), EC 2.7.8.8
   L-Serine + CDP-1,2-dihexadecanoylglycerol -> CMP + 2 H+ + phosphatidylserine dihexadecanoyl  (cytosol)
   Genes: ARCVE_RS01980

26. Phosphatidylserine decarboxylase (n-C16:0) (rxn09200_c0), EC 4.1.1.65
   2 H+ + phosphatidylserine dihexadecanoyl <-> CO2 + phosphatidylethanolamine dihexadecanoyl  (cytosol)
   Genes: ARCVE_RS01975

27. CDP-diacylglycerol synthetase (n-C14:0) (rxn08307_c0), EC 2.7.7.41
   CTP + 1,2-ditetradecanoyl-sn-glycerol 3-phosphate <-> PPi + H+ + CDP-1,2-ditetradecanoylglycerol  (cytosol)
   Genes: ARCVE_RS03375

28. Phosphatidylserine syntase (n-C14:0) (rxn09206_c0), EC 2.7.8.8
   L-Serine + CDP-1,2-ditetradecanoylglycerol -> CMP + 2 H+ + phosphatidylserine ditetradecanoyl  (cytosol)
   Genes: ARCVE_RS01980

29. Phosphatidylserine decarboxylase (n-C14:0) (rxn09198_c0), EC 4.1.1.65
   2 H+ + phosphatidylserine ditetradecanoyl <-> CO2 + phosphatidylethanolamine ditetradecanoyl  (cytosol)
   Genes: ARCVE_RS01975

30. Phosphatidylglycerol synthase (n-C14:0) (rxn09109_c0), EC 2.7.8.5
   Glycerol-3-phosphate + CDP-1,2-ditetradecanoylglycerol <-> CMP + Phosphatidylglycerophosphate ditetradecanoyl  (cytosol)
   Genes: pgsA [ARCVE_RS05375] and ARCVE_RS07165

Genes: ARCVE_RS03375, ARCVE_RS01980, ARCVE_RS01975, pgsA, ARCVE_RS07165, ARCVE_RS09085